# Benzoate degradation - Acidiferrobacter thiooxydans
KEGG pathway aty00362
Organism: Acidiferrobacter thiooxydans (Prokaryotes > Bacteria > other Gammaproteobacteria > Acidiferrobacter)
Genes are placed on KEGG's reference pathway by orthology. The organism may not use every step.
Only part of this genome's gene assignments is listed here.
Class: Metabolism > Xenobiotics biodegradation and metabolism

Reactions
- Cyclohexane-1-carboxylate => trans-4-Hydroxycyclohexanecarboxylate. Cyclohexane-1-carboxylate + 2 Reduced ferredoxin + Oxygen + 2 H+ <=> trans-4-Hydroxycyclohexanecarboxylate + 2 Oxidized ferredoxin + H2O (R13327, EC 1.14.15.40). Catalysed by ferredoxin, 2Fe-2S: fdx (A9R16_005585).
- 3-Hydroxypimeloyl-CoA => 3-Oxopimeloyl-CoA. 3-Hydroxypimeloyl-CoA + NAD+ <=> 3-Oxopimeloyl-CoA + NADH + H+ (R05305, EC 1.1.1.35). Catalysed by 3-hydroxyacyl-CoA dehydrogenase / enoyl-CoA hydratase / 3-hydroxybutyryl-CoA epimerase: A9R16_015125.
- Crotonoyl-CoA => (S)-3-Hydroxybutanoyl-CoA. (S)-3-Hydroxybutanoyl-CoA <=> Crotonoyl-CoA + H2O (R03026, EC 4.2.1.17). Catalysed by 3-hydroxyacyl-CoA dehydrogenase / enoyl-CoA hydratase / 3-hydroxybutyryl-CoA epimerase: A9R16_015125.
- Acetoacetyl-CoA => Acetyl-CoA. 2 Acetyl-CoA <=> CoA + Acetoacetyl-CoA (R00238, EC 2.3.1.9). Catalysed by acetyl-CoA C-acetyltransferase: A9R16_015130.
